Pathway: Exopolysaccharide biosynthesis - Kaistella daneshvariae
KEGG pathway kda00543
Organism: Kaistella daneshvariae (Prokaryotes > Bacteria > Bacteroidota > Kaistella)
The steps and any description are KEGG's general ones. This genome's genes are matched to them by orthology.
Only part of this genome's gene assignments is listed here.
Class: Metabolism > Glycan biosynthesis and metabolism

Extracellular polysaccharides or exopolysaccharides (EPS) are diverse macromolecules synthesized by microorganisms and secreted into the surrounding environment. Major parts of biofilms for bacterial communities are formed by exopolysaccharides, such as colonic acid, alginate, Psl polysaccharide, poly-N-acetyl-glucosamine and vibrio polysaccharide. Other examples of EPSs include amylovoran and stewartan in plant-pathogenic bacteria, as well as industrially used xanthan.

Genes:
* EIB71_02545: serine acetyltransferase [K00640; EC 2.3.1.30]
* EIB71_03505: serine acetyltransferase [K00640; EC 2.3.1.30]
* EIB71_07295: serine acetyltransferase [K00640; EC 2.3.1.30]
* EIB71_05670: undecaprenyl\/decaprenyl-phosphate alpha-N-acetylglucosaminyl 1-phosphate transferase [K02851; EC 2.7.8.33, 2.7.8.35]
